LOC_Os07g13260 targets (part 8 of 9)
Oryza sativa Japonica Group, PlantRegMap

Genes with the motif in their promoter, continued:
LOC_Os11g43250, LOC_Os02g13970, LOC_Os04g45940, LOC_Os05g52019, LOC_Os09g22210, LOC_Os07g30110, LOC_Os02g37880, LOC_Os11g35600, LOC_Os06g12920, LOC_Os10g27380, LOC_Os06g01240, LOC_Os01g73860, LOC_Os02g40460, LOC_Os11g44460, LOC_Os09g28210, LOC_Os06g42220, LOC_Os01g68750, LOC_Os02g56300, LOC_Os05g40070, LOC_Os08g43470, LOC_Os08g19760, LOC_Os02g37820, LOC_Os12g19040, LOC_Os07g22070, LOC_Os09g15810,
LOC_Os11g14120, LOC_Os12g12260, LOC_Os06g45590, LOC_Os04g40040, LOC_Os08g06880, LOC_Os01g52090, LOC_Os01g38950, LOC_Os03g44636, LOC_Os10g40804, LOC_Os04g15840, LOC_Os01g31960, LOC_Os01g68010, LOC_Os05g11370, LOC_Os05g28490, LOC_Os08g17060, LOC_Os06g36500, LOC_Os07g09680, LOC_Os11g33370, LOC_Os06g21230, LOC_Os02g56170, LOC_Os01g73940, LOC_Os05g32060, LOC_Os03g47050, LOC_Os10g05610, LOC_Os04g19670,
LOC_Os06g11730, LOC_Os07g04540, LOC_Os04g34380, LOC_Os07g45820, LOC_Os06g11040, LOC_Os02g32350, LOC_Os04g56090, LOC_Os02g48620, LOC_Os12g03420, LOC_Os06g18960, LOC_Os07g13160, LOC_Os01g22680, LOC_Os06g23030, LOC_Os02g36880, LOC_Os02g40920, LOC_Os04g40380, LOC_Os04g06170, LOC_Os06g44000, LOC_Os01g23239, LOC_Os03g55410, LOC_Os01g57160, LOC_Os12g02310, LOC_Os07g48460, LOC_Os10g23230, LOC_Os03g30830,
LOC_Os02g32440, LOC_Os11g05450, LOC_Os11g24990, LOC_Os09g16280, LOC_Os04g38880, LOC_Os07g38120, GLYI-11, LOC_Os10g39600, LOC_Os05g34910, LOC_Os01g16260, LOC_Os05g02020, LOC_Os11g13870, LOC_Os01g27230, LOC_Os01g01390, LOC_Os03g16440, LOC_Os02g51780, LOC_Os08g01054, LOC_Os09g15840, LOC_Os01g02280, LOC_Os05g48650, LOC_Os11g03470, LOC_Os06g07380, LOC_Os04g53190, LOC_Os10g39590, LOC_Os05g02470,
LOC_Os10g39080, LOC_Os07g03950, LOC_Os06g48690, LOC_Os12g12920, LOC_Os01g53450, LOC_Os02g02510, LOC_Os07g35920, LOC_Os10g21196, LOC_Os10g42930, LOC_Os10g05630, LOC_Os02g58450, LOC_Os04g02030, LOC_Os06g49030, LOC_Os10g20360, LOC_Os02g56860, LOC_Os10g12410, LOC_Os11g05370, LOC_Os11g43150, LOC_Os05g46250, LOC_Os01g48620, LOC_Os03g64190, LOC_Os01g66160, LOC_Os01g25090, LOC_Os05g49020, LOC_Os12g09590,
LOC_Os12g15400, LOC_Os02g40120, LOC_Os08g39350, LOC_Os05g47480, LOC_Os01g08140, LOC_Os07g05410, LOC_Os04g31250, LOC_Os04g56560, LOC_Os09g15870, LOC_Os02g16370, LOC_Os01g68324, LOC_Os03g11080, LOC_Os02g53620, LOC_Os04g17760, LOC_Os01g15380, LOC_Os10g41340, LOC_Os10g30890, LOC_Os11g41650, LOC_Os10g13970, LOC_Os02g26150, LOC_Os03g31170, LOC_Os03g58990, LOC_Os07g17689, LOC_Os02g45140, LOC_Os02g26490,
LOC_Os08g10220, LOC_Os02g01120, LOC_Os02g39000, LOC_Os03g07000, LOC_Os12g32600, LOC_Os11g10760, LOC_Os04g41980, LOC_Os12g37660, LOC_Os01g05220, LOC_Os02g15320, LOC_Os01g59620, LOC_Os12g25720, LOC_Os12g30960, LOC_Os05g48600, LOC_Os10g33670, LOC_Os02g02580, LOC_Os11g27240, LOC_Os04g25260, LOC_Os05g32820, LOC_Os07g08960, LOC_Os05g36150, LOC_Os04g29224, LOC_Os09g21280, LOC_Os06g12730, LOC_Os03g25110,
LOC_Os02g47580, LOC_Os04g56670, LOC_Os11g40110, LOC_Os07g32270, LOC_Os03g27730, LOC_Os03g22400, LOC_Os04g18600, LOC_Os10g14040, LOC_Os08g10080, LOC_Os03g50550, LOC_Os01g14230, LOC_Os04g51610, LOC_Os10g06939, LOC_Os07g36280, LOC_Os06g44360, LOC_Os01g42860, LOC_Os03g24950, LOC_Os03g13730, LOC_Os09g08000, LOC_Os05g08220, LOC_Os03g37869, LOC_Os03g58970, LOC_Os08g16600, LOC_Os04g31050, LOC_Os05g36350,
LOC_Os03g50760, LOC_Os05g45280, LOC_Os04g44690, LOC_Os01g64550, LOC_Os04g36740, LOC_Os03g36520, LOC_Os01g20970, LOC_Os07g41790, LOC_Os03g27040, LOC_Os07g05510, LOC_Os01g10940, LOC_Os03g40725, LOC_Os04g58370, LOC_Os02g55290, LOC_Os05g41940, LOC_Os04g39560, LOC_Os03g35910, LOC_Os03g57260, LOC_Os05g37930, LOC_Os03g08114, LOC_Os04g19740, LOC_Os10g09040, LOC_Os01g19670, LOC_Os01g02310, LOC_Os03g17680,
LOC_Os01g68589, LOC_Os03g06340, LOC_Os09g39400, LOC_Os03g64030, LOC_Os05g23940, LOC_Os07g46340, LOC_Os09g06830, LOC_Os09g21940, LOC_Os12g26290, LOC_Os08g06630, LOC_Os01g19694, LOC_Os05g32210, LOC_Os10g13340, LOC_Os05g18940, LOC_Os10g18570, LOC_Os02g38100, LOC_Os10g21214, LOC_Os01g04080, LOC_Os06g10330, LOC_Os06g46366, LOC_Os02g10570, LOC_Os09g09650, LOC_Os04g16826, LOC_Os03g06250, LOC_Os02g18340,
LOC_Os07g31020, LOC_Os04g35170, LOC_Os01g25800, LOC_Os04g59580, LOC_Os08g04730, LOC_Os07g08520, LOC_Os12g03450, LOC_Os01g36950, LOC_Os11g47930, LOC_Os03g59090, LOC_Os06g42560, LOC_Os01g01810, LOC_Os11g12150, LOC_Os05g07700, LOC_Os05g38360, LOC_Os11g42040, LOC_Os05g27790, LOC_Os12g26110, LOC_Os09g10310, LOC_Os04g41990, LOC_Os05g03940, LOC_Os07g28614, LOC_Os11g19340, LOC_Os02g37030, LOC_Os02g29290,
LOC_Os05g13810, LOC_Os10g42730, LOC_Os03g57480, LOC_Os01g05510, LOC_Os03g02330, LOC_Os01g27820, LOC_Os08g34640, LOC_Os03g06480, LOC_Os04g23720, LOC_Os10g11710, LOC_Os09g39420, LOC_Os04g51220, LOC_Os05g49390, LOC_Os11g12070, LOC_Os01g52610, LOC_Os01g19529, LOC_Os02g07200, LOC_Os11g41680, LOC_Os01g03452, LOC_Os01g40750, LOC_Os05g15650, LOC_Os03g41850, LOC_Os04g21170, LOC_Os06g10650, LOC_Os07g17380,
LOC_Os08g34120, LOC_Os03g23900, LOC_Os06g11750, LOC_Os10g33530, LOC_Os02g24980, LOC_Os06g30640, LOC_Os01g44170, LOC_Os02g41961, LOC_Os02g20940, LOC_Os05g42270, LOC_Os12g28820, LOC_Os05g11570, LOC_Os05g51740, LOC_Os05g08260, LOC_Os04g22480, LOC_Os02g42970, LOC_Os09g10210, LOC_Os07g04220, LOC_Os11g23110, LOC_Os06g34060, LOC_Os09g19880, LOC_Os12g13430, LOC_Os01g26020, LOC_Os01g24470, LOC_Os11g13770,
LOC_Os03g40360, LOC_Os03g64130, LOC_Os04g19850, LOC_Os01g35280, LOC_Os12g10740, LOC_Os12g16130, LOC_Os09g34300, LOC_Os03g29980, LOC_Os03g37810, LOC_Os05g09130, LOC_Os06g08730, LOC_Os12g41640, LOC_Os05g25180, LOC_Os02g44570, LOC_Os09g21110, LOC_Os10g08530, LOC_Os11g08314, LOC_Os05g02690, LOC_Os05g38140, LOC_Os01g05530, LOC_Os06g50090, LOC_Os02g27460, LOC_Os09g36400, LOC_Os06g37740, LOC_Os12g33100,
LOC_Os06g16090, LOC_Os02g20490, LOC_Os10g17670, LOC_Os02g05970, LOC_Os05g50560, LOC_Os11g46820, LOC_Os01g43480, LOC_Os04g57440, LOC_Os07g46820, LOC_Os01g43610, LOC_Os09g37520, LOC_Os06g46160, LOC_Os05g49890, LOC_Os02g01240, LOC_Os03g64219, LOC_Os01g54119, LOC_Os01g15770, LOC_Os05g15850, LOC_Os01g41180, LOC_Os01g56830, LOC_Os07g40770, LOC_Os10g18080, LOC_Os03g11330, LOC_Os12g41200, LOC_Os07g46310,
LOC_Os12g02150, LOC_Os10g30290, LOC_Os09g25340, LOC_Os03g57770, LOC_Os03g16170, LOC_Os07g02590, LOC_Os11g04420, LOC_Os02g48070, LOC_Os08g26900, LOC_Os10g22050, LOC_Os05g09600, LOC_Os12g35050, LOC_Os07g15180, LOC_Os02g02880, LOC_Os05g14410, LOC_Os07g30160, LOC_Os06g05490, LOC_Os04g34630, LOC_Os04g42920, LOC_Os02g14570, LOC_Os01g36390, LOC_Os01g30950, LOC_Os03g17960, LOC_Os02g24020, LOC_Os10g11110,
LOC_Os10g33130, LOC_Os08g34450, LOC_Os10g25660, LOC_Os09g13350, LOC_Os01g39960, LOC_Os02g43880, LOC_Os01g13550, LOC_Os04g07600, LOC_Os09g36640, LOC_Os11g36110, LOC_Os03g48780, LOC_Os05g51540, LOC_Os05g22716, LOC_Os02g12870, LOC_Os07g10720, LOC_Os01g17470, LOC_Os01g02400, LOC_Os04g31070, LOC_Os01g66000, LOC_Os09g39150, LOC_Os07g22400, LOC_Os07g27660, LOC_Os04g32870, LOC_Os02g47170, LOC_Os02g49200,
LOC_Os04g39650, LOC_Os09g14430, LOC_Os05g25170, LOC_Os03g55840, LOC_Os01g66180, LOC_Os02g15850, LOC_Os07g04020, LOC_Os05g47500, LOC_Os07g25004, LOC_Os02g01520, LOC_Os04g20320, LOC_Os12g11530, LOC_Os06g06430, LOC_Os06g36230, LOC_Os03g24020, LOC_Os08g15230, LOC_Os05g02060, LOC_Os09g02350, LOC_Os01g47350, LOC_Os04g19150, LOC_Os06g37320, LOC_Os05g32760, LOC_Os09g38690, LOC_Os01g43500, LOC_Os07g17390,
LOC_Os02g53960, LOC_Os03g47270, LOC_Os03g49120, LOC_Os12g15180, LOC_Os11g39770, LOC_Os07g23410, LOC_Os01g50490, LOC_Os01g35710, LOC_Os07g22210, LOC_Os10g09270, LOC_Os01g22954, LOC_Os06g19350, LOC_Os08g13014, LOC_Os06g24060, LOC_Os07g12320, LOC_Os10g41020, LOC_Os08g41460, LOC_Os05g40980, LOC_Os11g36500, LOC_Os10g21574, LOC_Os06g01670, LOC_Os09g15540, LOC_Os07g03120, LOC_Os08g06100, LOC_Os01g68680,
LOC_Os08g40290, LOC_Os10g07270, LOC_Os02g53830, LOC_Os03g31000, LOC_Os10g36810, LOC_Os01g10680, LOC_Os08g08500, LOC_Os12g18729, LOC_Os01g62890, LOC_Os01g45070, LOC_Os02g05450, LOC_Os06g38990, LOC_Os02g54580, LOC_Os07g34180, LOC_Os05g39560, LOC_Os07g12720, LOC_Os09g35690, LOC_Os08g02150, LOC_Os10g08540, LOC_Os01g52470, LOC_Os03g01920, LOC_Os11g42030, LOC_Os08g41680, LOC_Os03g26704, LOC_Os10g15290,
LOC_Os08g44240, LOC_Os03g45990, LOC_Os01g43330, LOC_Os10g33304, LOC_Os01g48490, LOC_Os08g17410, LOC_Os11g03540, LOC_Os02g26930, LOC_Os08g32140, LOC_Os11g42780, LOC_Os04g40600, LOC_Os06g37850, LOC_Os12g39200, LOC_Os11g36150, LOC_Os06g03410, LOC_Os05g27230, LOC_Os12g03350, LOC_Os08g38320, LOC_Os01g36220, LOC_Os05g48180, LOC_Os10g37620, LOC_Os08g06310, LOC_Os11g07910, LOC_Os07g12420, LOC_Os05g48140,
LOC_Os07g49310, LOC_Os01g02930, LOC_Os12g14880, ChrSy.fgenesh.gene.59, LOC_Os08g16610, LOC_Os11g08950, LOC_Os04g41710, LOC_Os11g01320, LOC_Os06g03682, LOC_Os12g43930, LOC_Os07g13080, LOC_Os06g14740, LOC_Os10g39840, LOC_Os11g42070, LOC_Os01g52500, LOC_Os10g18910, LOC_Os05g09670, LOC_Os12g05780, LOC_Os01g63560, LOC_Os02g13040, LOC_Os01g24880, LOC_Os07g42395, LOC_Os03g18250, LOC_Os04g51800, LOC_Os10g41250,
LOC_Os08g41390, LOC_Os11g23242, LOC_Os05g16200, LOC_Os10g21194, LOC_Os03g08430, LOC_Os03g55040, LOC_Os07g01750, LOC_Os02g03030, LOC_Os02g05300, LOC_Os07g42310, LOC_Os06g43870, LOC_Os05g04860, LOC_Os05g29030, LOC_Os05g50090, LOC_Os07g04240, LOC_Os11g09910, LOC_Os06g21600, LOC_Os08g28990, LOC_Os01g74530, LOC_Os08g15060, LOC_Os02g16000, LOC_Os07g41260, LOC_Os08g12550, LOC_Os08g34650, LOC_Os06g02520,
LOC_Os02g33430, LOC_Os01g12304, LOC_Os04g55840, LOC_Os02g47340, LOC_Os02g44975, LOC_Os06g47920, LOC_Os07g39360, LOC_Os01g15000, LOC_Os06g08884, LOC_Os11g46250, ChrSy.fgenesh.gene.85, LOC_Os06g13530, LOC_Os02g13790, LOC_Os03g06170, LOC_Os02g20110, LOC_Os01g08690, LOC_Os01g08860, LOC_Os03g57140, LOC_Os08g16180, LOC_Os11g42920, LOC_Os04g29950, LOC_Os06g12320, LOC_Os11g10250, LOC_Os08g06474, LOC_Os02g29870,
LOC_Os02g56790, LOC_Os02g52880, LOC_Os09g20140, LOC_Os05g50210, LOC_Os04g48770, LOC_Os05g16290, LOC_Os04g26040, LOC_Os02g26510, LOC_Os03g51390, LOC_Os12g39630, LOC_Os05g44310, LOC_Os03g16770, LOC_Os07g04630, LOC_Os04g17510, LOC_Os09g27140, LOC_Os01g39770, LOC_Os01g36064, LOC_Os06g46560, LOC_Os05g29880, LOC_Os08g39840, LOC_Os10g32110, LOC_Os05g23820, LOC_Os02g49050, LOC_Os12g24170, LOC_Os06g06160,
LOC_Os01g15020, LOC_Os06g06760, LOC_Os11g10210, LOC_Os11g11110, LOC_Os04g48790, LOC_Os03g24600, LOC_Os09g23730, LOC_Os08g07240, LOC_Os05g27080, LOC_Os05g31380, LOC_Os05g30790, LOC_Os07g01950, LOC_Os08g34330, LOC_Os02g38960, LOC_Os01g56520, LOC_Os04g38970, LOC_Os08g33420, LOC_Os03g30070, LOC_Os05g30690, LOC_Os01g22010, LOC_Os03g25790, LOC_Os04g19114, LOC_Os06g45280, LOC_Os08g07970, LOC_Os01g01050,
LOC_Os01g72670, LOC_Os03g45960, LOC_Os12g20110, LOC_Os08g29950, LOC_Os08g19960, LOC_Os01g51210, LOC_Os01g10580, LOC_Os12g26710, LOC_Os01g67330, LOC_Os08g38060, LOC_Os04g57310, LOC_Os08g40200, LOC_Os12g13770, LOC_Os12g17530, LOC_Os04g52840, LOC_Os08g31140, LOC_Os12g43830, LOC_Os05g34840, LOC_Os02g32110, LOC_Os07g33230, LOC_Os05g35170, LOC_Os09g01110, LOC_Os11g33290, LOC_Os11g04174, LOC_Os08g07260,
LOC_Os10g03690, LOC_Os05g10750, LOC_Os02g38120, LOC_Os03g44610, LOC_Os01g46370, LOC_Os04g33080, LOC_Os09g28370, LOC_Os02g18530, LOC_Os08g44950, LOC_Os04g59394, LOC_Os03g38920, LOC_Os01g27180, LOC_Os03g31706, LOC_Os08g22560, LOC_Os03g33080, LOC_Os11g04740, LOC_Os03g57100, LOC_Os03g27060, LOC_Os11g32720, LOC_Os05g24360, LOC_Os08g26610, LOC_Os07g04150, LOC_Os02g45250, LOC_Os06g49500, LOC_Os05g01190,
LOC_Os07g42790, LOC_Os09g38370, LOC_Os04g16770, LOC_Os05g01620, LOC_Os02g49320, LOC_Os09g01490, LOC_Os08g33660, LOC_Os04g59250, LOC_Os04g19790, LOC_Os02g13304, LOC_Os09g24610, LOC_Os02g25860, LOC_Os05g30670, LOC_Os04g16738, LOC_Os11g34900, LOC_Os08g08660, LOC_Os11g47170, LOC_Os03g08580, LOC_Os04g16530, LOC_Os05g03972, LOC_Os04g52510, LOC_Os12g25630, LOC_Os08g41110, LOC_Os09g27930, LOC_Os03g15560,
LOC_Os12g16160, LOC_Os02g39400, LOC_Os07g07890, LOC_Os03g59740, LOC_Os06g34710, LOC_Os01g09400, LOC_Os03g01600, LOC_Os05g18280, LOC_Os12g39940, LOC_Os08g19240, LOC_Os08g08820, LOC_Os02g50372, LOC_Os02g55360, LOC_Os01g65070, LOC_Os09g13470, LOC_Os11g02200, LOC_Os10g07190, LOC_Os10g35644, LOC_Os03g46950, LOC_Os09g10300, LOC_Os04g27840, LOC_Os11g03620, LOC_Os04g10569, LOC_Os03g20420, LOC_Os12g42510,
LOC_Os11g04530, LOC_Os05g09440, LOC_Os04g58020, LOC_Os07g42714, LOC_Os12g29830, LOC_Os10g01900, LOC_Os06g30820, LOC_Os08g41840, LOC_Os12g08980, LOC_Os02g15090, LOC_Os12g19090, LOC_Os01g73500, LOC_Os05g20430, LOC_Os01g28450, LOC_Os12g01130, LOC_Os02g46070, LOC_Os05g32120, LOC_Os09g27210, LOC_Os03g45310, LOC_Os02g38970, LOC_Os12g10170, LOC_Os07g19080, LOC_Os01g65094, LOC_Os08g23700, LOC_Os02g15260,
LOC_Os11g10980, LOC_Os06g01304, LOC_Os01g72860, LOC_Os03g11140, LOC_Os04g47100, LOC_Os01g65640, LOC_Os05g30030, LOC_Os04g24950, LOC_Os01g09206, LOC_Os12g27430, LOC_Os11g05400, LOC_Os01g38530, LOC_Os01g63990, LOC_Os11g04104, LOC_Os01g59009, LOC_Os02g44140, LOC_Os07g41850, LOC_Os10g11740, LOC_Os05g47970, LOC_Os07g06820, LOC_Os11g38870, LOC_Os07g47100, LOC_Os09g26080, LOC_Os01g12810, LOC_Os01g10600,
LOC_Os11g13750, LOC_Os10g06860, LOC_Os08g15770, LOC_Os12g38930, LOC_Os03g40480, LOC_Os09g16860, LOC_Os01g36120, LOC_Os12g38140, LOC_Os04g33240, LOC_Os07g43430, LOC_Os10g29900, LOC_Os02g01010, LOC_Os07g42420, LOC_Os05g51830, LOC_Os05g06090, LOC_Os02g45010, LOC_Os06g40780, LOC_Os04g47360, LOC_Os07g48310, LOC_Os08g35939, LOC_Os03g53910, LOC_Os06g23140, LOC_Os07g40080, LOC_Os03g63850, LOC_Os03g31410,
LOC_Os02g25080, LOC_Os09g29730, LOC_Os02g43120, LOC_Os12g10440, LOC_Os04g31880, LOC_Os02g58410, LOC_Os12g04530, LOC_Os03g44050, LOC_Os07g12240, ChrUn.fgenesh.gene.7, LOC_Os02g25410, LOC_Os11g05050, LOC_Os06g19680, LOC_Os05g01270, LOC_Os08g23780, LOC_Os09g03030, LOC_Os01g74040, LOC_Os08g38890, LOC_Os03g22940, LOC_Os07g46490, LOC_Os09g34000, LOC_Os09g08160, LOC_Os02g39850, LOC_Os08g40310, LOC_Os06g50715,
LOC_Os09g25480, LOC_Os08g18894, LOC_Os08g36150, LOC_Os01g64310, LOC_Os10g29230, LOC_Os02g05490, LOC_Os11g33990, LOC_Os01g63340, LOC_Os12g05609, LOC_Os08g12700, LOC_Os11g16480, LOC_Os06g43160, LOC_Os07g11710, LOC_Os05g41000, LOC_Os02g27030, LOC_Os02g17714, LOC_Os12g38770, LOC_Os11g07370, LOC_Os09g25160, LOC_Os12g42360, LOC_Os05g34570, LOC_Os02g47030, LOC_Os01g55320, LOC_Os07g48200, LOC_Os01g57250,
LOC_Os08g13740, LOC_Os05g14980, LOC_Os03g08400, LOC_Os01g71558, LOC_Os01g41680, LOC_Os10g21240, LOC_Os05g28890, LOC_Os04g41090, LOC_Os09g11170, LOC_Os06g04010, LOC_Os02g08180, LOC_Os01g45040, LOC_Os02g51500, LOC_Os11g06460, LOC_Os01g65370, LOC_Os09g39440, LOC_Os01g46820, LOC_Os03g21510, LOC_Os11g02950, LOC_Os02g14790, LOC_Os12g35395, LOC_Os02g16550, LOC_Os03g57680, LOC_Os11g36090, LOC_Os05g08470,
LOC_Os08g26650, LOC_Os07g12800, LOC_Os08g30340, LOC_Os01g34310, LOC_Os02g51160, LOC_Os12g09600, LOC_Os01g28100, LOC_Os07g43160, LOC_Os04g34620, LOC_Os04g25570, LOC_Os03g31240, LOC_Os05g38630, LOC_Os02g17270, LOC_Os10g03220, LOC_Os11g45820, LOC_Os01g07160, LOC_Os11g19200, LOC_Os04g58710, LOC_Os06g48770, LOC_Os09g35810, LOC_Os03g63040, LOC_Os06g37364, LOC_Os12g16770, LOC_Os07g33750, LOC_Os12g14330,
LOC_Os01g07470, LOC_Os07g20920, LOC_Os09g34010, LOC_Os01g28150, LOC_Os07g46170, LOC_Os08g05480, LOC_Os05g48610, LOC_Os11g05280, LOC_Os04g21070, LOC_Os10g33380, LOC_Os01g12910, LOC_Os05g44070, LOC_Os12g41950, LOC_Os03g08710, LOC_Os04g07830, LOC_Os12g07450, LOC_Os09g28100, LOC_Os06g51450, LOC_Os09g29170, LOC_Os03g46750, LOC_Os01g08150, LOC_Os10g20780, LOC_Os01g63370, LOC_Os03g22770, LOC_Os09g25520,
LOC_Os05g51050, LOC_Os11g13970, LOC_Os10g30240, LOC_Os01g72430, LOC_Os01g20020, LOC_Os03g36160, LOC_Os07g08270, LOC_Os08g44860, LOC_Os01g71690, LOC_Os04g48180, LOC_Os02g54860, LOC_Os06g14050, LOC_Os05g24390, LOC_Os07g48370, LOC_Os02g10940, LOC_Os04g39970, LOC_Os11g23970, LOC_Os02g50530, LOC_Os05g42120, LOC_Os04g27810, LOC_Os01g01019, LOC_Os04g38300, LOC_Os04g26430, LOC_Os01g65700, LOC_Os09g21740,
LOC_Os03g61330, LOC_Os11g11580, LOC_Os03g37080, LOC_Os05g04380, LOC_Os01g18510, LOC_Os12g13560, LOC_Os10g24390, LOC_Os04g30210, LOC_Os01g11710, LOC_Os03g24160, LOC_Os10g09310, LOC_Os04g25210, LOC_Os03g59440, LOC_Os11g47039, LOC_Os12g37630, LOC_Os02g45400, LOC_Os09g30330, LOC_Os10g04740, LOC_Os07g37180, LOC_Os07g40660, LOC_Os11g16760, LOC_Os11g11440, LOC_Os01g31260, LOC_Os08g28690, LOC_Os01g01250,
LOC_Os03g17100, LOC_Os11g22650, LOC_Os01g18720, LOC_Os07g05740, LOC_Os11g42480, LOC_Os01g59360, LOC_Os02g09660, LOC_Os07g49050, LOC_Os01g66330, LOC_Os03g28940, LOC_Os09g19720, LOC_Os08g20636, LOC_Os04g27500, LOC_Os05g29090, LOC_Os03g15630, LOC_Os08g06344, LOC_Os01g09170, LOC_Os08g27720, LOC_Os06g13220, LOC_Os05g33110, LOC_Os02g57390, LOC_Os07g22720, LOC_Os05g15710, LOC_Os02g38430, LOC_Os03g40380,
LOC_Os12g02010, LOC_Os09g27970, LOC_Os09g21500, LOC_Os11g09740, LOC_Os02g10100, LOC_Os07g14830, LOC_Os06g47750, LOC_Os08g01110, LOC_Os06g51060, LOC_Os03g23860, LOC_Os11g22960, LOC_Os02g47610, LOC_Os01g57400, LOC_Os12g18670, LOC_Os04g18150, LOC_Os02g34300, LOC_Os02g16070, LOC_Os11g27264, LOC_Os11g18110, LOC_Os05g09160, LOC_Os07g36050, LOC_Os05g14790, LOC_Os12g32590, LOC_Os03g51910, LOC_Os05g04540,
LOC_Os07g28480, LOC_Os12g22190, LOC_Os03g06390, LOC_Os04g32140, LOC_Os05g47860, LOC_Os11g36550, LOC_Os05g48150, LOC_Os02g35580, LOC_Os09g02340, LOC_Os04g54510, LOC_Os04g24710, LOC_Os05g27960, LOC_Os02g49210, LOC_Os04g33320, LOC_Os10g32840, LOC_Os03g60630, LOC_Os03g22655, LOC_Os06g50870, LOC_Os09g20800, LOC_Os05g23330, LOC_Os03g43570, LOC_Os10g29350, LOC_Os02g38740, LOC_Os01g10520, LOC_Os09g23640,
LOC_Os05g37460, LOC_Os08g06380, LOC_Os10g31970, LOC_Os11g28365, LOC_Os09g36619, LOC_Os03g49770, LOC_Os02g56700, LOC_Os11g04409, LOC_Os03g11734, LOC_Os07g17980, LOC_Os04g44210, LOC_Os06g34860, LOC_Os01g04480, LOC_Os09g34060, LOC_Os03g11500, LOC_Os01g21850, LOC_Os03g15410, LOC_Os08g36110, LOC_Os05g38640, LOC_Os03g46310, LOC_Os05g04040, LOC_Os11g43030, LOC_Os08g40000, LOC_Os08g31120, LOC_Os01g07900,
LOC_Os03g25390, LOC_Os01g14100, LOC_Os11g14790, LOC_Os07g05190, LOC_Os05g34590, LOC_Os01g10010, LOC_Os06g49080, LOC_Os02g36520, LOC_Os12g11570, LOC_Os11g02070, LOC_Os11g02159, LOC_Os04g26690, LOC_Os08g23790, LOC_Os10g19904, HKT1;4, LOC_Os02g17750, LOC_Os01g29240, LOC_Os10g03470, LOC_Os03g21750, CSB, LOC_Os08g31560, LOC_Os03g05720, LOC_Os06g06920, LOC_Os06g43290, LOC_Os02g43594,
LOC_Os07g18180, LOC_Os09g19790, LOC_Os05g50140, LOC_Os12g18680, LOC_Os03g52490, LOC_Os11g05520, LOC_Os07g09400, LOC_Os01g63630, LOC_Os04g49930, LOC_Os02g49770, LOC_Os03g14410, LOC_Os06g51150, LOC_Os04g30490, LOC_Os02g56260, LOC_Os04g32710, LOC_Os02g21100, LOC_Os09g15300, LOC_Os02g49555, LOC_Os02g10740, LOC_Os02g09610, LOC_Os05g02600, LOC_Os01g45150, LOC_Os02g17970, LOC_Os11g29710, LOC_Os06g01160,
LOC_Os06g51250, LOC_Os05g27990, LOC_Os01g63770, LOC_Os08g40620, LOC_Os07g37810, LOC_Os04g53160, LOC_Os06g07100, ACA1, LOC_Os11g05562, LOC_Os06g40680, LOC_Os01g32840, LOC_Os07g43270, LOC_Os09g20640, LOC_Os09g23590, LOC_Os04g50864, LOC_Os07g40940, LOC_Os01g14590, LOC_Os11g12740, LOC_Os01g18830, LOC_Os03g10510, LOC_Os05g31720, LOC_Os04g54300, LOC_Os11g32230, LOC_Os11g45809, LOC_Os07g49020,
LOC_Os12g29960, LOC_Os06g13050, LOC_Os04g10140, LOC_Os10g02900, LOC_Os10g41190, LOC_Os05g25210, LOC_Os02g49570, LOC_Os04g08796, LOC_Os03g44520, LOC_Os12g03340, LOC_Os07g36110, LOC_Os05g06110, LOC_Os04g30510, LOC_Os10g21190, LOC_Os08g18750, LOC_Os10g02080, LOC_Os02g53940, LOC_Os12g04660, LOC_Os06g13670, LOC_Os11g38560, LOC_Os01g60410, LOC_Os09g20420, LOC_Os09g01630, LOC_Os02g34070, LOC_Os02g51760,
LOC_Os12g05650, LOC_Os01g45850, LOC_Os06g16300, LOC_Os07g19520, LOC_Os04g39629, LOC_Os01g19080, LOC_Os09g19280, LOC_Os11g44530, LOC_Os06g15900, LOC_Os10g39780, LOC_Os02g50750, LOC_Os03g51260, LOC_Os12g13445, LOC_Os06g41950, LOC_Os07g08210, LOC_Os03g29810, LOC_Os01g39330, LOC_Os02g24890, LOC_Os04g39980, LOC_Os04g34490, LOC_Os11g20384, LOC_Os03g46640, LOC_Os11g44330, LOC_Os01g48040, LOC_Os04g02780,
LOC_Os04g14190, LOC_Os05g23690, LOC_Os05g39260, LOC_Os10g01850, LOC_Os04g38240, LOC_Os04g57050, LOC_Os04g01990, LOC_Os09g35720, LOC_Os10g18470, LOC_Os01g61620, LOC_Os01g70440, LOC_Os07g48790, LOC_Os06g47390, LOC_Os01g35040, LOC_Os03g15650, LOC_Os11g10160, LOC_Os08g05820, LOC_Os03g22340, LOC_Os01g30956, LOC_Os01g17396, LOC_Os05g34150, LOC_Os07g03279, LOC_Os07g45700, LOC_Os08g40930, LOC_Os06g03550,
LOC_Os08g12430, LOC_Os10g41224, LOC_Os08g33290, LOC_Os06g19890, LOC_Os08g34230, LOC_Os12g14780, LOC_Os03g16090, LOC_Os10g30880, LOC_Os02g48650, LOC_Os09g39560, LOC_Os11g35090, LOC_Os08g18800, LOC_Os02g22070, LOC_Os05g14170, LOC_Os01g04600, LOC_Os02g16010, LOC_Os08g21300, LOC_Os03g44159, LOC_Os01g64420, LOC_Os05g42060, LOC_Os09g39740, LOC_Os03g48160, LOC_Os10g19960, LOC_Os10g33830, LOC_Os09g06634,
LOC_Os05g05020, LOC_Os12g19740, LOC_Os10g21250, LOC_Os10g35110, LOC_Os03g37330, LOC_Os03g03164, LOC_Os10g38700, LOC_Os07g20940, LOC_Os05g03130, LOC_Os03g39980, LOC_Os03g44000, LOC_Os05g15680, LOC_Os05g09420, LOC_Os12g24630, LOC_Os06g39140, LOC_Os09g08980, LOC_Os06g18058, LOC_Os01g18090, LOC_Os08g32085, LOC_Os02g42020, LOC_Os02g12300, LOC_Os04g58850, LOC_Os01g62490, LOC_Os04g47960, LOC_Os01g45530,
LOC_Os01g74120, LOC_Os03g45420, LOC_Os06g38294, LOC_Os05g31280, LOC_Os08g33810, LOC_Os09g32670, LOC_Os01g23870, LOC_Os02g57200, LOC_Os12g06530, LOC_Os08g12270, LOC_Os10g41430, LOC_Os09g17070, LOC_Os02g02730, LOC_Os12g18140, LOC_Os01g55100, LOC_Os10g06810, LOC_Os06g21200, LOC_Os04g01980, LOC_Os05g45620, LOC_Os02g36800, LOC_Os01g38860, LOC_Os03g25500, LOC_Os05g08420, LOC_Os05g48850, LOC_Os02g08060,
LOC_Os12g26970, LOC_Os01g21220, LOC_Os01g58410, LOC_Os03g40540, LOC_Os06g02120, LOC_Os12g04924, LOC_Os12g11940, LOC_Os11g47574, LOC_Os10g32020, LOC_Os03g17120, LOC_Os05g26026, LOC_Os12g15520, LOC_Os08g38110, LOC_Os09g14390, LOC_Os06g49160, LOC_Os06g44275, LOC_Os08g17400, LOC_Os08g35610, LOC_Os09g08450, LOC_Os01g51220, LOC_Os02g11640, LOC_Os07g22740, LOC_Os04g35140, LOC_Os05g23440, LOC_Os05g14960,
LOC_Os02g24390, LOC_Os02g07820, LOC_Os01g13024, LOC_Os02g34240, LOC_Os05g27720, LOC_Os06g12640, LOC_Os03g51970, LOC_Os03g53390, LOC_Os11g45070, LOC_Os03g08624, LOC_Os03g02920, LOC_Os04g17080, LOC_Os06g40620, LOC_Os01g65220, LOC_Os12g19590, LOC_Os12g30180, LOC_Os01g59750, LOC_Os04g58250, LOC_Os01g27260, LOC_Os10g18070, LOC_Os02g37440, LOC_Os04g44660, LOC_Os03g12250, LOC_Os12g31890, LOC_Os01g02940,
LOC_Os12g27096, LOC_Os04g57510, LOC_Os05g42400, LOC_Os01g33760, LOC_Os03g08170, LOC_Os08g38450, LOC_Os03g52010, LOC_Os11g43470, LOC_Os03g33172, LOC_Os12g29630, LOC_Os05g05910, LOC_Os05g11780, LOC_Os02g37856, LOC_Os03g22890, LOC_Os07g33030, LOC_Os07g35790, LOC_Os06g10430, LOC_Os01g70950, LOC_Os07g35800, LOC_Os04g24910, LOC_Os08g40120, LOC_Os06g29800, LOC_Os05g27820, LOC_Os12g10590, LOC_Os08g42330,
LOC_Os01g53210, LOC_Os12g43950, LOC_Os08g19660, LOC_Os06g17200, LOC_Os04g52450, LOC_Os09g30180, LOC_Os07g18270, LOC_Os08g38670, LOC_Os09g16240, LOC_Os06g49890, LOC_Os10g40550, LOC_Os07g45490, LOC_Os07g28460, LOC_Os02g24612, LOC_Os03g43510, LOC_Os03g03440, LOC_Os12g42660, LOC_Os02g45130, LOC_Os09g09380, LOC_Os07g27630, LOC_Os11g04630, LOC_Os08g23180, LOC_Os01g31030, LOC_Os01g56810, LOC_Os01g37130,
LOC_Os09g02950, LOC_Os11g04370, LOC_Os01g03810, LOC_Os05g49760, LOC_Os12g13410, LOC_Os06g45030, LOC_Os10g36626, LOC_Os08g08220, LOC_Os03g17730, LOC_Os08g01770, LOC_Os05g41450, LOC_Os01g47300, LOC_Os09g30400, LOC_Os05g51850, LOC_Os03g25610, LOC_Os12g07150, LOC_Os07g10830, LOC_Os10g29050, LOC_Os11g04240, LOC_Os10g36848, LOC_Os05g16670, LOC_Os03g05760, LOC_Os01g36930, LOC_Os03g42350, LOC_Os02g01730,
LOC_Os11g06240, LOC_Os02g01870, LOC_Os11g06090, LOC_Os07g41430, LOC_Os02g05890, LOC_Os03g18760, LOC_Os02g42374, LOC_Os07g05140, LOC_Os03g18680, LOC_Os10g31840, LOC_Os08g15312, LOC_Os11g07900, LOC_Os04g34984, LOC_Os03g04220, LOC_Os03g55220, LOC_Os12g24740, LOC_Os03g17950, LOC_Os12g41120, LOC_Os05g41190, LOC_Os08g08040, LOC_Os05g51870, LOC_Os12g01860, LOC_Os06g02230, LOC_Os06g03380, LOC_Os01g67560,
LOC_Os09g24880, LOC_Os03g06240, LOC_Os01g25020, LOC_Os06g21099, LOC_Os05g31970, LOC_Os04g40750, LOC_Os03g61140, LOC_Os07g27490, LOC_Os05g41520, LOC_Os02g07690, LOC_Os05g48240, LOC_Os07g07990, LOC_Os01g19570, LOC_Os12g36740, LOC_Os01g59860, CPK19, LOC_Os06g50000, LOC_Os08g42420, LOC_Os08g36470, LOC_Os08g37820, LOC_Os05g48710, LOC_Os01g34550, LOC_Os02g50640, LOC_Os01g57735, LOC_Os05g11350,
LOC_Os04g28040, LOC_Os11g38050, LOC_Os07g48100, LOC_Os05g25400, LOC_Os02g35710, LOC_Os03g38890, LOC_Os08g02860, LOC_Os09g20480, LOC_Os04g32600, LOC_Os07g45550, LOC_Os04g52850, LOC_Os07g07050, LOC_Os10g39740, LOC_Os05g02100, LOC_Os05g31570, LOC_Os06g46065, LOC_Os09g09510, LOC_Os01g61830, LOC_Os06g02100, LOC_Os10g33970, LOC_Os11g39520, LOC_Os08g43680, LOC_Os10g21314, LOC_Os10g36060, LOC_Os07g27810
